Organism: Nocardia nova SH22a. Proteins placed by automatic annotation (unreviewed entries).

Member: glucosamine-1-phosphate N-acetyltransferase (EC 2.3.1.157); UDP-N-acetylglucosamine diphosphorylase (EC 2.7.7.23). Genes: glmU (NONO_c66300, W5TR56)
  alpha-D-glucosamine 1-phosphate + acetyl-CoA = N-acetyl-alpha-D-glucosamine 1-phosphate + CoA + H(+) [RHEA:13725]
  N-acetyl-alpha-D-glucosamine 1-phosphate + UTP + H(+) = UDP-N-acetyl-alpha-D-glucosamine + diphosphate [RHEA:13509]

Pathway: LPS lipid A biosynthesis (bacterial outer membrane biogenesis) in Nocardia nova SH22a.
